alpha-Linolenic acid metabolism - Helicoverpa armigera (cotton bollworm)
KEGG pathway haw00592
Organism: Helicoverpa armigera (cotton bollworm) (Eukaryotes > Animals > Insects > Lepidoptera)
Derived from the reference map by orthology, which does not show that the pathway is active here.
Class: Metabolism > Lipid metabolism

[Reactions]
- Phosphatidylcholine => (9Z,12Z,15Z)-Octadecatrienoic acid. Phosphatidylcholine + H2O <=> 1-Acyl-sn-glycero-3-phosphocholine + (9Z,12Z,15Z)-Octadecatrienoic acid (R07859, EC 3.1.1.4). Catalysed by secretory phospholipase A2: 110375614, GXIVsPLA2 (110380225), 110382307, 110382501; phospholipase B1, membrane-associated: 110382116; calcium-independent phospholipase A2: iPLA2-VIA (110381932).
